Organism: Neolewinella litorea. Proteins placed by automatic annotation (unreviewed entries).

Sub-pathway: L-cysteine from L-serine
Step 2 of 2: cysteine synthase (EC 2.5.1.47). Genes: cysM (E4021_01395, A0A4S4NYE3)
  O-acetyl-L-serine + hydrogen sulfide = L-cysteine + acetate [RHEA:14829]

Pathway: L-cysteine biosynthesis (amino-acid biosynthesis) in Neolewinella litorea.
